Pathway: One carbon pool by folate - Chryseobacterium camelliae
KEGG pathway ccab00670
Organism: Chryseobacterium camelliae (Prokaryotes > Bacteria > Bacteroidota > Chryseobacterium)
Derived from the reference map by orthology, which does not show that the pathway is active here.
Class: Metabolism > Metabolism of cofactors and vitamins

C1-unit interconversion, prokaryotes (module M00140, partly present)
1. Tetrahydrofolate <=> 5,10-Methylenetetrahydrofolate. 5,10-Methylenetetrahydrofolate + Glycine + H2O <=> Tetrahydrofolate + L-Serine (R00945, EC 2.1.2.1). Catalysed by glycine hydroxymethyltransferase: PFY12_05525.
2. 5,10-Methylenetetrahydrofolate <=> 5,10-Methenyltetrahydrofolate. 5,10-Methylenetetrahydrofolate + NADP+ <=> 5,10-Methenyltetrahydrofolate + NADPH (R01220, EC 1.5.1.5). Catalysed by methylenetetrahydrofolate dehydrogenase (NADP+) / methenyltetrahydrofolate cyclohydrolase: PFY12_08530.
3. 5,10-Methenyltetrahydrofolate <=> 10-Formyltetrahydrofolate. 5,10-Methenyltetrahydrofolate + H2O <=> 10-Formyltetrahydrofolate + H+ (R01655, EC 3.5.4.9). Catalysed by methylenetetrahydrofolate dehydrogenase (NADP+) / methenyltetrahydrofolate cyclohydrolase: PFY12_08530.
4. 10-Formyltetrahydrofolate <=> Tetrahydrofolate. Reaction R00943. No gene is listed for this step.

Further reactions
  5-Methyltetrahydrofolate <=> Tetrahydrofolate. 5-Methyltetrahydrofolate + L-Homocysteine <=> Tetrahydrofolate + L-Methionine (R00946, EC 2.1.1.13). Catalysed by 5-methyltetrahydrofolate--homocysteine methyltransferase: metH (PFY12_11550), PFY12_11540.
  Tetrahydrofolate <=> 5,10-Methylenetetrahydrofolate. [Protein]-S8-aminomethyldihydrolipoyllysine + Tetrahydrofolate <=> Dihydrolipoylprotein + 5,10-Methylenetetrahydrofolate + Ammonia (R04125, EC 2.1.2.10). Catalysed by glycine cleavage system T protein (aminomethyltransferase): gcvT (PFY12_15915).
  5,10-Methylenetetrahydrofolate <=> Dihydrofolate. dUMP + 5,10-Methylenetetrahydrofolate <=> Dihydrofolate + dTMP (R02101, EC 2.1.1.45). Catalysed by thymidylate synthase: PFY12_04720.
  Dihydrofolate <=> Tetrahydrofolate. Tetrahydrofolate + NAD+ <=> Dihydrofolate + NADH + H+ (R00936, EC 1.5.1.3). Catalysed by dihydrofolate reductase: PFY12_12295.
  Dihydrofolate <=> Tetrahydrofolate. Tetrahydrofolate + NADP+ <=> Dihydrofolate + NADPH + H+ (R00939, EC 1.5.1.3). Catalysed by dihydrofolate reductase: PFY12_12295.
  5,10-Methylenetetrahydrofolate => 5-Methyltetrahydrofolate. 5-Methyltetrahydrofolate + NAD+ <=> 5,10-Methylenetetrahydrofolate + NADH + H+ (R07168, EC 1.5.1.54). Catalysed by methylenetetrahydrofolate reductase (NADH): metF (PFY12_11555).
  5,10-Methenyltetrahydrofolate => Folinic acid. Folinic acid <=> 5,10-Methenyltetrahydrofolate + H2O (R02300, EC 2.1.2.10). Catalysed by glycine cleavage system T protein (aminomethyltransferase): gcvT.
  Folinic acid => 5,10-Methenyltetrahydrofolate. ATP + Folinic acid + H+ <=> ADP + Orthophosphate + 5,10-Methenyltetrahydrofolate (R02301, EC 6.3.3.2). Catalysed by 5-formyltetrahydrofolate cyclo-ligase: PFY12_11145.
  5,10-Methenyltetrahydrofolate => Tetrahydrofolate. 5'-Phosphoribosylglycinamide + 5,10-Methenyltetrahydrofolate + H2O <=> 5'-Phosphoribosyl-N-formylglycinamide + Tetrahydrofolate (R04326, EC 2.1.2.2). Catalysed by phosphoribosylglycinamide formyltransferase 1: purN (PFY12_00095).
  10-Formyltetrahydrofolate => Tetrahydrofolate. L-Methionyl-tRNA + 10-Formyltetrahydrofolate <=> Tetrahydrofolate + N-Formylmethionyl-tRNA (R03940, EC 2.1.2.9). Catalysed by methionyl-tRNA formyltransferase: fmt (PFY12_06195).
  10-Formyltetrahydrofolate <=> Tetrahydrofolate. 10-Formyltetrahydrofolate + 5'-Phosphoribosylglycinamide <=> Tetrahydrofolate + 5'-Phosphoribosyl-N-formylglycinamide (R04325, EC 2.1.2.2). Catalysed by phosphoribosylglycinamide formyltransferase 1: purN.
  10-Formyltetrahydrofolate <=> Tetrahydrofolate. 10-Formyltetrahydrofolate + 1-(5'-Phosphoribosyl)-5-amino-4-imidazolecarboxamide <=> Tetrahydrofolate + 1-(5'-Phosphoribosyl)-5-formamido-4-imidazolecarboxamide (R04560, EC 2.1.2.3). Catalysed by phosphoribosylaminoimidazolecarboxamide formyltransferase / IMP cyclohydrolase: purH (PFY12_00100).
  Folate => Tetrahydrofolate. Tetrahydrofolate + 2 NAD+ <=> Folate + 2 NADH + 2 H+ (R00937, EC 1.5.1.3). Catalysed by dihydrofolate reductase: PFY12_12295.
  Folate => Tetrahydrofolate. Tetrahydrofolate + 2 NADP+ <=> Folate + 2 NADPH + 2 H+ (R00940, EC 1.5.1.3). Catalysed by dihydrofolate reductase: PFY12_12295.
  Folate <=> Dihydrofolate. Dihydrofolate + NAD+ <=> Folate + NADH + H+ (R02235, EC 1.5.1.3). Catalysed by dihydrofolate reductase: PFY12_12295.
  Folate <=> Dihydrofolate. Dihydrofolate + NADP+ <=> Folate + NADPH + H+ (R02236, EC 1.5.1.3). Catalysed by dihydrofolate reductase: PFY12_12295.

Modules complete in this genome
  Methionine degradation (M00035)
  Cysteine biosynthesis, homocysteine + serine => cysteine (M00338)
  Glycine cleavage system (M00621)
